Protein biosynthesis > mRNA quality control > NMD Nonsense-Mediated Decay > eRF1-eRF3 aberrant mRNA detection complex > GTPase component eRF3
Calamus simplicifolius, MapMan bin assignment (PLAZA 5.0)

Identifier: 17.3.2.1.2
Parent bin: Protein biosynthesis > mRNA quality control > NMD Nonsense-Mediated Decay > eRF1-eRF3 aberrant mRNA detection complex

Genes assigned to this bin (2):
- CALSI_Maker00025906
- CALSI_Maker00038046
